Methylglyoxal degradation in Hyphomicrobium album

Class: Secondary metabolite metabolism. Proteins placed by automatic annotation (unreviewed entries).

Sub-pathway: (R)-lactate from methylglyoxal
Step 2 of 2: hydroxyacylglutathione hydrolase (EC 3.1.2.6). Genes: gloB (GIW81_13250, A0A6I3KLI5)
  an S-(2-hydroxyacyl)glutathione + H2O = a 2-hydroxy carboxylate + glutathione + H(+) [RHEA:21864]
